Organism: Oryza brachyantha
Source: MapMan bin assignment (PLAZA 5.0)

Genes assigned to this bin (5):
- LOC102699813 (probable serine protease EDA2)
- OB11G12960
- LOC102700675 (lysosomal Pro-X carboxypeptidase)
- LOC102723085 (probable serine protease EDA2)
- LOC102714840 (lysosomal Pro-X carboxypeptidase)

MapMan bin: Protein homeostasis > proteolysis > serine-type peptidase activities > S28-class serine carboxypeptidase
Identifier: 19.4.2.7
Parent bin: Protein homeostasis > proteolysis > serine-type peptidase activities
